A KEGG organism pathway
Organism: Azospirillum sp. TSH100 (Prokaryotes > Bacteria > Alphaproteobacteria > Azospirillum)
The steps and any description are KEGG's general ones. This genome's genes are matched to them by orthology.

## Reactions
- L-4-Hydroxyphenylglycine + L-Arginine + L-Serine => Nocardicin G. 5 ATP + 3 L-4-Hydroxyphenylglycine + L-Arginine + L-Serine + H2O <=> 5 AMP + 5 Diphosphate + Nocardicin G + L-4-Hydroxyphenylglycyl-L-arginine (R10880). Catalysed by MbtH protein: E6C72_28520.
- L-Aspartate => 4-Phospho-L-aspartate. ATP + L-Aspartate <=> ADP + 4-Phospho-L-aspartate (R00480, EC 2.7.2.4). Catalysed by aspartate kinase: E6C72_05015.
- Sulfate => Adenylyl sulfate. ATP + Sulfate <=> Diphosphate + Adenylyl sulfate (R00529, EC 2.7.7.4). Catalysed by bifunctional enzyme CysN/CysC: cysC (E6C72_08155), cysN (E6C72_30195); sulfate adenylyltransferase subunit 2: E6C72_08160, cysD (E6C72_30200).
- Pyruvate + L-Aspartate 4-semialdehyde => (2S,4S)-4-Hydroxy-2,3,4,5-tetrahydrodipicolinate. L-Aspartate 4-semialdehyde + Pyruvate <=> (2S,4S)-4-Hydroxy-2,3,4,5-tetrahydrodipicolinate + H2O (R10147, EC 4.3.3.7). Catalysed by 4-hydroxy-tetrahydrodipicolinate synthase: E6C72_10170, E6C72_14625, E6C72_18345, E6C72_22915, E6C72_24695.
- (2S,4S)-4-Hydroxy-2,3,4,5-tetrahydrodipicolinate => 2,3,4,5-Tetrahydrodipicolinate. 2,3,4,5-Tetrahydrodipicolinate + NAD+ + H2O <=> (2S,4S)-4-Hydroxy-2,3,4,5-tetrahydrodipicolinate + NADH + H+ (R04198, EC 1.17.1.8). Catalysed by 4-hydroxy-tetrahydrodipicolinate reductase: E6C72_26435.
- (2S,4S)-4-Hydroxy-2,3,4,5-tetrahydrodipicolinate => 2,3,4,5-Tetrahydrodipicolinate. 2,3,4,5-Tetrahydrodipicolinate + NADP+ + H2O <=> (2S,4S)-4-Hydroxy-2,3,4,5-tetrahydrodipicolinate + NADPH + H+ (R04199, EC 1.17.1.8). Catalysed by 4-hydroxy-tetrahydrodipicolinate reductase: E6C72_26435.

## Other genes on the map
- E6C72_01960: aspartate-semialdehyde dehydrogenase [K00133; EC 1.2.1.11]
- E6C72_10305: aspartate-semialdehyde dehydrogenase [K00133; EC 1.2.1.11]

The pathway described above: Monobactam biosynthesis - Azospirillum sp. TSH100
KEGG pathway azs00261
Class: Metabolism > Biosynthesis of other secondary metabolites
